# Taurine and hypotaurine metabolism - Phreatobacter aquaticus
KEGG pathway paqt00430
Organism: Phreatobacter aquaticus (Prokaryotes > Bacteria > Alphaproteobacteria > Phreatobacter)
Genes are placed on KEGG's reference pathway by orthology. The organism may not use every step.
Only part of this genome's gene assignments is listed here.
Class: Metabolism > Metabolism of other amino acids

## Reactions
L-Glutamate => 2-Oxoglutarate. L-Glutamate + NAD+ + H2O <=> 2-Oxoglutarate + Ammonia + NADH + H+ (R00243, EC 1.4.1.2). Catalysed by glutamate dehydrogenase: E8L99_04160.
Taurine => 5-L-Glutamyl-taurine. (5-L-Glutamyl)-peptide + Taurine <=> Peptide + 5-L-Glutamyl-taurine (R01687, EC 2.3.2.2). Catalysed by gamma-glutamyltranspeptidase / glutathione hydrolase: E8L99_01950, ggt (E8L99_03740), ggt (E8L99_04680), E8L99_10340, ggt (E8L99_17040).
